Receptor: sorcs3a
Organism: Danio rerio

Ligands in cell-cell communication lists:
1. ngfa: listed by ConnectomeDB2025; inferred from the human pair; PMID 15710408